Solute transport > primary active transport > P-type ATPase superfamily > P4 family > phospholipid flippase complex
Erigeron canadensis, MapMan bin assignment (PLAZA 5.0)

Identifier: 24.1.2.4.1
Parent bin: Solute transport > primary active transport > P-type ATPase superfamily > P4 family
Child terms with annotated genes: Solute transport > primary active transport > P-type ATPase superfamily > P4 family > phospholipid flippase complex > P4-type ATPase component ALA (13); Solute transport > primary active transport > P-type ATPase superfamily > P4 family > phospholipid flippase complex > regulatory component ALIS (5)

Solute transport > primary active transport > P-type ATPase superfamily > P4 family > phospholipid flippase complex > P4-type ATPase component ALA (13):
- ECA232G4627
- ECA233G4758
- ECA233G6095
- ECA234G0995
- ECA234G4847
- ECA238G3148
- ECA240G1856
- ECA246G1287
- ECA246G2145
- ECA246G4711
- ECA246G5198
- ECA247G3988
- ECA248G1739

Solute transport > primary active transport > P-type ATPase superfamily > P4 family > phospholipid flippase complex > regulatory component ALIS (5):
- ECA240G3800
- ECA233G4499
- ECA246G3509
- ECA236G0995
- ECA233G4366
